# Protein export - Aliiglaciecola sp. LCG003
KEGG pathway alii03060
Organism: Aliiglaciecola sp. LCG003 (Prokaryotes > Bacteria > other Gammaproteobacteria > Aliiglaciecola)
Genes are placed on KEGG's reference pathway by orthology. The organism may not use every step.
Class: Genetic Information Processing > Folding, sorting and degradation

The protein export is the active transport of proteins from the cytoplasm to the exterior of the cell, or to the periplasmic compartment in Gram-negative bacteria. The sec dependent pathway is the general protein export system that transports newly synthesized proteins into or across the cell membrane. The translocation channel is formed from a conserved trimeric membrane protein complex, called the Sec61/SecY complex. The twin-arginine translocation (Tat) pathway is another protein transport system that transports folded proteins in bacteria, archaea, and chloroplasts. Many Tat systems comprise three functionally different membrane proteins, TatA, TatB, and TatC, but TatA and TatE seem to have overlapping functions, with TatA having by far the more important role.

## Genes
- secY (QR722_03750): preprotein translocase subunit SecY [K03076]
- secE (QR722_02055): preprotein translocase subunit SecE [K03073]
- secG (QR722_10555): preprotein translocase subunit SecG [K03075]
- secD (QR722_13950): protein translocase subunit SecD [K03072]
- secF (QR722_13945): protein translocase subunit SecF [K03074]
- yajC (QR722_13955): preprotein translocase subunit YajC [K03210]
- yidC (QR722_19340): membrane protein insertase YidC [K03217]
- secA (QR722_15450): preprotein translocase subunit SecA [K03070; EC 7.4.2.8]
- secB (QR722_03055): protein-export chaperone SecB [K03071]
- ffh (QR722_06250): signal recognition particle protein [K03106; EC 3.6.5.4]
- ffs (QR722_13540): signal recognition particle sRNA small type [K01983]
- ftsY (QR722_17685): signal recognition particle-docking protein FtsY [K03110]
- tatA (QR722_17500): twin-arginine translocase TatA/TatE family subunit [K03116]
- tatB (QR722_17495): Sec-independent protein translocase protein TatB [K03117]
- tatC (QR722_17490): twin-arginine translocase subunit TatC [K03118]
- lepB (QR722_05480): signal peptidase I [K03100; EC 3.4.21.89]
- lepB (QR722_07585): signal peptidase I [K03100; EC 3.4.21.89]
- lepB (QR722_11600): signal peptidase I [K03100; EC 3.4.21.89]
- lspA (QR722_14215): signal peptidase II [K03101; EC 3.4.23.36]
